Organism: Acetobacter pomorum. Proteins placed by automatic annotation (unreviewed entries).

Sub-pathway: glycine from L-serine
Step 1 of 1: glycine hydroxymethyltransferase (EC 2.1.2.1). Genes: glyA (CSR02_01630, A0A2G4RFG2)
  (6R)-5,10-methylene-5,6,7,8-tetrahydrofolate + glycine + H2O = (6S)-5,6,7,8-tetrahydrofolate + L-serine [RHEA:15481]

Pathway: glycine biosynthesis (amino-acid biosynthesis) in Acetobacter pomorum.
